EMBL GEMs Meiothermus timidus DSM 17022: Membrane Lipid Metabolism
Organism: Meiothermus timidus DSM 17022
53 reactions and 25 genes.
The model file names no subsystems; reactions are grouped by the subsystem or pathway that their identifiers have in BiGG, VMH, KEGG or MetaCyc, so a group may be only a fragment of its pathway.

reaction | equation | compartment | EC | gene rule | PMID
ACOAD1f: Acyl-CoA dehydrogenase (butanoyl-CoA) | Butanoyl-CoA + Flavin adenine dinucleotide oxidized <=> Crotonoyl-CoA + Flavin adenine dinucleotide reduced | cytosol | 1.3.99.3 | WP_018464920.1 or WP_018466060.1 or WP_018467785.1 | -
ECOAH1: 3-hydroxyacyl-CoA dehydratase (3-hydroxybutanoyl-CoA) | (S)-3-Hydroxybutanoyl-CoA <=> Crotonoyl-CoA + H2O | cytosol | 4.2.1.55 | WP_018465505.1 or WP_018466399.1 or WP_018467554.1 | -
ACOAD2f: Acyl-CoA dehydrogenase (hexanoyl-CoA) | Flavin adenine dinucleotide oxidized + Hexanoyl-CoA (n-C6:0CoA) <=> Flavin adenine dinucleotide reduced + Trans-Hex-2-enoyl-CoA | cytosol | 1.3.99.3 | WP_018464920.1 or WP_018466060.1 or WP_018467785.1 | -
ECOAH2: 3-hydroxyacyl-CoA dehydratase (3-hydroxyhexanoyl-CoA) | (S)-3-Hydroxyhexanoyl-CoA <=> H2O + Trans-Hex-2-enoyl-CoA | cytosol | 4.2.1.74 | WP_018465505.1 or WP_018466399.1 or WP_018467554.1 | -
ACOAD3f: Acyl-CoA dehydrogenase (octanoyl-CoA) | Flavin adenine dinucleotide oxidized + Octanoyl-CoA (n-C8:0CoA) <=> Flavin adenine dinucleotide reduced + Trans-Oct-2-enoyl-CoA | cytosol | 1.3.99.3 | WP_018464920.1 or WP_018466060.1 | -
ECOAH3: 3-hydroxyacyl-CoA dehydratase (3-hydroxyoctanoyl-CoA) | (S)-3-Hydroxyoctanoyl-CoA <=> H2O + Trans-Oct-2-enoyl-CoA | cytosol | 4.2.1.74 | WP_018465505.1 or WP_018466399.1 or WP_018467554.1 | -
ACOAD4f: Acyl-CoA dehydrogenase (decanoyl-CoA) | Decanoyl-CoA (n-C10:0CoA) + Flavin adenine dinucleotide oxidized <=> Trans-Dec-2-enoyl-CoA + Flavin adenine dinucleotide reduced | cytosol | 1.3.99.3 | WP_018464920.1 or WP_018466060.1 | -
ECOAH4: 3-hydroxyacyl-CoA dehydratase (3-hydroxydecanoyl-CoA) | (S)-3-Hydroxydecanoyl-CoA <=> Trans-Dec-2-enoyl-CoA + H2O | cytosol | 4.2.1.74 | WP_018465505.1 or WP_018466399.1 or WP_018467554.1 | -
ACOAD5f: Acyl-CoA dehydrogenase (dodecanoyl-CoA) | Dodecanoyl-CoA (n-C12:0CoA) + Flavin adenine dinucleotide oxidized => Trans-Dodec-2-enoyl-CoA + Flavin adenine dinucleotide reduced | cytosol | 1.3.99.3 | WP_018464920.1 or WP_018466060.1 | -
ECOAH5: 3-hydroxyacyl-CoA dehydratase (3-hydroxydodecanoyl-CoA) | (S)-3-Hydroxydodecanoyl-CoA <=> Trans-Dodec-2-enoyl-CoA + H2O | cytosol | 4.2.1.74 | WP_018465505.1 or WP_018466399.1 or WP_018467554.1 | -
ACOAD6f: Acyl-CoA dehydrogenase (tetradecanoyl-CoA) | Flavin adenine dinucleotide oxidized + Tetradecanoyl-CoA (n-C14:0CoA) <=> Flavin adenine dinucleotide reduced + Trans-Tetradec-2-enoyl-CoA | cytosol | 1.3.99.3 | WP_018464920.1 or WP_018466060.1 | -
CTECOAI6: 3-cis-2-trans-enoyl-CoA isomerase | Tetradecenoyl-CoA (n-C14:1CoA) <=> Trans-Tetradec-2-enoyl-CoA | cytosol | 5.3.3.8 | WP_018465505.1 or WP_018466399.1 or WP_018466503.1 or WP_018467554.1 | -
ECOAH6: 3-hydroxyacyl-CoA dehydratase (3-hydroxytetradecanoyl-CoA) | (S)-3-Hydroxytetradecanoyl-CoA <=> H2O + Trans-Tetradec-2-enoyl-CoA | cytosol | 4.2.1.74 | WP_018465505.1 or WP_018466399.1 or WP_018467554.1 | -
ACOAD8f: Acyl-CoA dehydrogenase (octadecanoyl-CoA) | Flavin adenine dinucleotide oxidized + Stearoyl-CoA (n-C18:0CoA) <=> Flavin adenine dinucleotide reduced + Trans-Octadec-2-enoyl-CoA | cytosol | - | WP_018464920.1 or WP_018466060.1 | -
CTECOAI8: 3-cis-2-trans-enoyl-CoA isomerase | Octadecenoyl-CoA (n-C18:1CoA) <=> Trans-Octadec-2-enoyl-CoA | cytosol | 5.3.3.8 | WP_018465505.1 or WP_018466399.1 or WP_018466503.1 or WP_018467554.1 | -
ECOAH8: 3-hydroxyacyl-CoA dehydratase (3-hydroxyoctadecanoyl-CoA) | (S)-3-Hydroxyoctadecanoyl-CoA <=> H2O + Trans-Octadec-2-enoyl-CoA | cytosol | 4.2.1.134 | WP_018465505.1 or WP_018466399.1 or WP_018467554.1 | -
CTECOAI7: 3-cis-2-trans-enoyl-CoA isomerase | Hexadecenoyl-CoA (n-C16:1CoA) <=> Trans-Hexadec-2-enoyl-CoA | cytosol | 5.3.3.8 | WP_018465505.1 or WP_018466399.1 or WP_018466503.1 or WP_018467554.1 | -
ACOAD7f: Acyl-CoA dehydrogenase (hexadecanoyl-CoA) | Flavin adenine dinucleotide oxidized + Palmitoyl-CoA (n-C16:0CoA) <=> Flavin adenine dinucleotide reduced + Trans-Hexadec-2-enoyl-CoA | cytosol | 1.3.99.3 | WP_018464920.1 or WP_018466060.1 | -
ECOAH7: 3-hydroxyacyl-CoA dehydratase (3-hydroxyhexadecanoyl-CoA) | (S)-3-Hydroxyhexadecanoyl-CoA <=> H2O + Trans-Hexadec-2-enoyl-CoA | cytosol | 4.2.1.74 | WP_018465505.1 or WP_018466399.1 or WP_018467554.1 | -
ACACT1r: Acetyl-CoA C-acetyltransferase | 2 Acetyl-CoA <=> Acetoacetyl-CoA + Coenzyme A | cytosol | 2.3.1.9 | WP_018465791.1 or WP_018466545.1 | -
HACD1: 3-hydroxyacyl-CoA dehydrogenase (acetoacetyl-CoA) | Acetoacetyl-CoA + H+ + Nicotinamide adenine dinucleotide - reduced <=> (S)-3-Hydroxybutanoyl-CoA + Nicotinamide adenine dinucleotide | cytosol | 1.1.1.35 | WP_018465024.1 | -
HACD1i: 3-hydroxyacyl-CoA dehydrogenase (acetoacetyl-CoA) | (S)-3-Hydroxybutanoyl-CoA + Nicotinamide adenine dinucleotide => Acetoacetyl-CoA + H+ + Nicotinamide adenine dinucleotide - reduced | cytosol | 1.1.1.35 | WP_018466503.1 | -
ACACT2r: Acetyl-CoA C-acyltransferase (butanoyl-CoA) (r) | Acetyl-CoA + Butanoyl-CoA <=> 3-Oxohexanoyl-CoA + Coenzyme A | cytosol | 2.3.1.9 | WP_018466564.1 | -
HACD2: 3-hydroxyacyl-CoA dehydrogenase (3-oxohexanoyl-CoA) | 3-Oxohexanoyl-CoA + H+ + Nicotinamide adenine dinucleotide - reduced <=> (S)-3-Hydroxyhexanoyl-CoA + Nicotinamide adenine dinucleotide | cytosol | 1.1.1.35 | WP_018465024.1 or WP_018466567.1 | -
HACD2i: 3-hydroxyacyl-CoA dehydrogenase (3-oxohexanoyl-CoA) | (S)-3-Hydroxyhexanoyl-CoA + Nicotinamide adenine dinucleotide => 3-Oxohexanoyl-CoA + H+ + Nicotinamide adenine dinucleotide - reduced | cytosol | 1.1.1.35 | WP_018466503.1 | -
ACACT3r: Acetyl-CoA C-acyltransferase (hexanoyl-CoA) (r) | Acetyl-CoA + Hexanoyl-CoA (n-C6:0CoA) <=> 3-Oxooctanoyl-CoA + Coenzyme A | cytosol | 2.3.1.9 | WP_018466564.1 | -
HACD3: 3-hydroxyacyl-CoA dehydrogenase (3-oxooctanoyl-CoA) | 3-Oxooctanoyl-CoA + H+ + Nicotinamide adenine dinucleotide - reduced <=> (S)-3-Hydroxyoctanoyl-CoA + Nicotinamide adenine dinucleotide | cytosol | 1.1.1.35 | WP_018465024.1 or WP_018466567.1 | -
HACD3i: 3-hydroxyacyl-CoA dehydrogenase (3-oxooctanoyl-CoA) | (S)-3-Hydroxyoctanoyl-CoA + Nicotinamide adenine dinucleotide => 3-Oxooctanoyl-CoA + H+ + Nicotinamide adenine dinucleotide - reduced | cytosol | 1.1.1.35 | WP_018466503.1 | -
ACACT4r: Acetyl-CoA C-acyltransferase (octanoyl-CoA) (r) | Acetyl-CoA + Octanoyl-CoA (n-C8:0CoA) <=> 3-Oxodecanoyl-CoA + Coenzyme A | cytosol | 2.3.1.9 | WP_018466564.1 | -
HACD4: 3-hydroxyacyl-CoA dehydrogenase (3-oxodecanoyl-CoA) | 3-Oxodecanoyl-CoA + H+ + Nicotinamide adenine dinucleotide - reduced <=> (S)-3-Hydroxydecanoyl-CoA + Nicotinamide adenine dinucleotide | cytosol | 1.1.1.35 | WP_018465024.1 or WP_018466567.1 | -
HACD4i: 3-hydroxyacyl-CoA dehydrogenase (3-oxodecanoyl-CoA) | (S)-3-Hydroxydecanoyl-CoA + Nicotinamide adenine dinucleotide => 3-Oxodecanoyl-CoA + H+ + Nicotinamide adenine dinucleotide - reduced | cytosol | 1.1.1.35 | WP_018466503.1 | -
ACACT7r: Acetyl-CoA C-acyltransferase (tetradecanoyl-CoA) (r) | Acetyl-CoA + Tetradecanoyl-CoA (n-C14:0CoA) <=> 3-Oxohexadecanoyl-CoA + Coenzyme A | cytosol | 2.3.1.9 | WP_018466564.1 | -
HACD7: 3-hydroxyacyl-CoA dehydrogenase (3-oxohexadecanoyl-CoA) | 3-Oxohexadecanoyl-CoA + H+ + Nicotinamide adenine dinucleotide - reduced <=> (S)-3-Hydroxyhexadecanoyl-CoA + Nicotinamide adenine dinucleotide | cytosol | 1.1.1.35 | WP_018465024.1 or WP_018466567.1 | -
HACD7i: 3-hydroxyacyl-CoA dehydrogenase (3-oxohexadecanoyl-CoA) | (S)-3-Hydroxyhexadecanoyl-CoA + Nicotinamide adenine dinucleotide => 3-Oxohexadecanoyl-CoA + H+ + Nicotinamide adenine dinucleotide - reduced | cytosol | 1.1.1.35 | WP_018466503.1 | -
ACACT8r: Acetyl-CoA acyltransferase (hexadecanoyl-CoA), (r) | 3-Oxooctadecanoyl-CoA + Coenzyme A <=> Acetyl-CoA + Palmitoyl-CoA (n-C16:0CoA) | cytosol | - | - | -
ACCOAC: Acetyl-CoA carboxylase | Acetyl-CoA + ATP + Bicarbonate => ADP + H+ + Malonyl-CoA + Phosphate | cytosol | 6.4.1.2 | WP_018466242.1 and WP_018466243.1 and WP_018467164.1 and WP_040779807.1 | -
MCOATA: Malonyl-CoA-ACP transacylase | Acyl carrier protein + Malonyl-CoA <=> Coenzyme A + Malonyl-[acyl-carrier protein] | cytosol | 2.3.1.86 | WP_026234529.1 | -
C120SN: Fatty acid biosynthesis (n-C12:0) | Acetoacetyl-ACP + 14 H+ + 4 Malonyl-[acyl-carrier protein] + 10 Nicotinamide adenine dinucleotide phosphate - reduced => 4 Acyl carrier protein + 4 CO2 + Dodecanoyl-ACP (n-C12:0ACP) + 5 H2O + 10 Nicotinamide adenine dinucleotide phosphate | cytosol | - | WP_018465673.1 and WP_018467459.1 and WP_018467709.1 and WP_026234528.1 | -
ACOATA: Acetyl-CoA ACP transacylase | Acyl carrier protein + Acetyl-CoA <=> Acetyl-ACP + Coenzyme A | cytosol | 2.3.1.86 | WP_018467459.1 or WP_040778879.1 or WP_040779225.1 or (WP_018465493.1 and WP_040779225.1) | -
KAS14: Beta-ketoacyl-ACP synthase | Acetyl-ACP + H+ + Malonyl-[acyl-carrier protein] => Acyl carrier protein + Acetoacetyl-ACP + CO2 | cytosol | 2.3.1.86 | WP_018467459.1 or WP_040778879.1 | -
C140SN: Fatty acid biosynthesis (n-C14:0) | Acetoacetyl-ACP + 17 H+ + 5 Malonyl-[acyl-carrier protein] + 12 Nicotinamide adenine dinucleotide phosphate - reduced => 5 Acyl carrier protein + 5 CO2 + 6 H2O + Myristoyl-ACP (n-C14:0ACP) + 12 Nicotinamide adenine dinucleotide phosphate | cytosol | - | WP_018465673.1 and WP_018467459.1 and WP_018467709.1 and WP_026234528.1 | -
C160SN: Fatty acid biosynthesis (n-C16:0) | Acetoacetyl-ACP + 20 H+ + 6 Malonyl-[acyl-carrier protein] + 14 Nicotinamide adenine dinucleotide phosphate - reduced => 6 Acyl carrier protein + 6 CO2 + 7 H2O + 14 Nicotinamide adenine dinucleotide phosphate + Palmitoyl-ACP (n-C16:0ACP) | cytosol | - | WP_018465673.1 and WP_018467459.1 and WP_018467709.1 and WP_026234528.1 | -
KAS16: 3-hydroxy-myristoyl-ACP synthesis | Dodecanoyl-ACP (n-C12:0ACP) + 2 H+ + Malonyl-[acyl-carrier protein] + Nicotinamide adenine dinucleotide phosphate - reduced => (R)-3-Hydroxytetradecanoyl-[acyl-carrier protein] + Acyl carrier protein + CO2 + Nicotinamide adenine dinucleotide phosphate | cytosol | - | WP_018467459.1 and WP_026234528.1 | -
KAS15: Beta-ketoacyl-ACP synthase (2) | Acetyl-CoA + H+ + Malonyl-[acyl-carrier protein] => Acetoacetyl-ACP + CO2 + Coenzyme A | cytosol | 2.3.1.180 | WP_018467459.1 or WP_040778879.1 or WP_040779225.1 | -
MACPD: Malonyl-ACP decarboxylase | H+ + Malonyl-[acyl-carrier protein] => Acetyl-ACP + CO2 | cytosol | 4.1.1.87 | WP_018467459.1 or WP_040778879.1 | -
CDAPPA_EC: CDP-Diacylglycerol pyrophostatase (Ecoli) | H2O + 0.02 CDPdiacylglycerol (E coli) => CMP + 2 H+ + 0.02 Phosphatidate (E.coli) | cytosol | - | - | -
DASYN_EC: CDP-Diacylglycerol synthetase (Ecoli) | CTP + H+ + 0.02 Phosphatidate (E.coli) <=> Diphosphate + 0.02 CDPdiacylglycerol (E coli) | cytosol | - | WP_018465857.1 | -
HACD5: 3-hydroxyacyl-CoA dehydrogenase (3-oxododecanoyl-CoA) | 3-Oxododecanoyl-CoA + H+ + Nicotinamide adenine dinucleotide - reduced <=> (S)-3-Hydroxydodecanoyl-CoA + Nicotinamide adenine dinucleotide | cytosol | 1.1.1.35 | WP_018465024.1 or WP_018466567.1 | -
HACD5i: 3-hydroxyacyl-CoA dehydrogenase (3-oxododecanoyl-CoA) | (S)-3-Hydroxydodecanoyl-CoA + Nicotinamide adenine dinucleotide => 3-Oxododecanoyl-CoA + H+ + Nicotinamide adenine dinucleotide - reduced | cytosol | 1.1.1.35 | WP_018466503.1 | -
HACD6: 3-hydroxyacyl-CoA dehydrogenase (3-oxotetradecanoyl-CoA) | 3-Oxotetradecanoyl-CoA + H+ + Nicotinamide adenine dinucleotide - reduced <=> (S)-3-Hydroxytetradecanoyl-CoA + Nicotinamide adenine dinucleotide | cytosol | 1.1.1.35 | WP_018465024.1 or WP_018466567.1 | -
HACD6i: 3-hydroxyacyl-CoA dehydrogenase (3-oxotetradecanoyl-CoA) | (S)-3-Hydroxytetradecanoyl-CoA + Nicotinamide adenine dinucleotide => 3-Oxotetradecanoyl-CoA + H+ + Nicotinamide adenine dinucleotide - reduced | cytosol | 1.1.1.35 | WP_018466503.1 | -
HACD8: 3-hydroxyacyl-CoA dehydrogenase (3-oxooctadecanoyl-CoA), peroxisomal | 3-Oxooctadecanoyl-CoA + H+ + Nicotinamide adenine dinucleotide - reduced <=> (S)-3-Hydroxyoctadecanoyl-CoA + Nicotinamide adenine dinucleotide | cytosol | 1.1.1.35 | WP_018465024.1 | -
HACD8i: 3-hydroxyacyl-CoA dehydrogenase (3-oxooctadecanoyl-CoA) | (S)-3-Hydroxyoctadecanoyl-CoA + Nicotinamide adenine dinucleotide => 3-Oxooctadecanoyl-CoA + H+ + Nicotinamide adenine dinucleotide - reduced | cytosol | 1.1.1.35 | WP_018466503.1 | -